# Rsa1.0_02677.1_g00005.1 targets

Organism: Raphanus sativus
Source: PlantRegMap
Method: promoter motif matches that lie in conserved elements or pass the FunTFBS conservation filter

Targets with a functional binding site (FunTFBS) (17):
Rsa1.0_00770.1_g00014.1, Rsa1.0_01822.1_g00003.1, Rsa1.0_03298.1_g00002.1, Rsa1.0_02295.1_g00009.1, Rsa1.0_06715.1_g00001.1, Rsa1.0_00261.1_g00013.1, Rsa1.0_00054.1_g00007.1, Rsa1.0_00043.1_g00024.1, Rsa1.0_00436.1_g00008.1, Rsa1.0_00770.1_g00015.1, Rsa1.0_06370.1_g00003.1, Rsa1.0_02576.1_g00001.1, Rsa1.0_05417.1_g00002.1, Rsa1.0_03298.1_g00003.1, Rsa1.0_00336.1_g00042.1, Rsa1.0_02119.1_g00003.1, Rsa1.0_01481.1_g00002.1

Targets with a motif in a conserved element (174):
Rsa1.0_00001.1_g00061.1, Rsa1.0_00005.1_g00057.1, Rsa1.0_00013.1_g00015.1, Rsa1.0_00016.1_g00043.1, Rsa1.0_00016.1_g00117.1, Rsa1.0_00018.1_g00041.1, Rsa1.0_00019.1_g00033.1, Rsa1.0_00021.1_g00008.1, Rsa1.0_00024.1_g00012.1, Rsa1.0_00025.1_g00017.1, Rsa1.0_00026.1_g00028.1, Rsa1.0_00036.1_g00001.1, Rsa1.0_00042.1_g00002.1, Rsa1.0_00044.1_g00047.1, Rsa1.0_00046.1_g00031.1, Rsa1.0_00048.1_g00016.1, Rsa1.0_00053.1_g00026.1, Rsa1.0_00053.1_g00036.1, Rsa1.0_00082.1_g00035.1, Rsa1.0_00108.1_g00058.1, Rsa1.0_00130.1_g00023.1, Rsa1.0_00131.1_g00008.1, Rsa1.0_00151.1_g00008.1, Rsa1.0_00176.1_g00005.1, Rsa1.0_00183.1_g00022.1,
Rsa1.0_00190.1_g00010.1, Rsa1.0_00194.1_g00002.1, Rsa1.0_00194.1_g00003.1, Rsa1.0_00195.1_g00012.1, Rsa1.0_00196.1_g00004.1, Rsa1.0_00201.1_g00010.1, Rsa1.0_00215.1_g00022.1, Rsa1.0_00219.1_g00008.1, Rsa1.0_00236.1_g00013.1, Rsa1.0_00244.1_g00004.1, Rsa1.0_00261.1_g00006.1, Rsa1.0_00277.1_g00018.1, Rsa1.0_00280.1_g00027.1, Rsa1.0_00293.1_g00009.1, Rsa1.0_00300.1_g00014.1, Rsa1.0_00300.1_g00015.1, Rsa1.0_00310.1_g00016.1, Rsa1.0_00314.1_g00008.1, Rsa1.0_00319.1_g00003.1, Rsa1.0_00322.1_g00004.1, Rsa1.0_00323.1_g00035.1, Rsa1.0_00326.1_g00024.1, Rsa1.0_00329.1_g00036.1, Rsa1.0_00350.1_g00010.1, Rsa1.0_00358.1_g00004.1,
Rsa1.0_00377.1_g00011.1, Rsa1.0_00383.1_g00017.1, Rsa1.0_00383.1_g00018.1, Rsa1.0_00398.1_g00011.1, Rsa1.0_00398.1_g00015.1, Rsa1.0_00409.1_g00002.1, Rsa1.0_00409.1_g00003.1, Rsa1.0_00409.1_g00011.1, Rsa1.0_00415.1_g00009.1, Rsa1.0_00423.1_g00005.1, Rsa1.0_00425.1_g00009.1, Rsa1.0_00434.1_g00011.1, Rsa1.0_00437.1_g00014.1, Rsa1.0_00448.1_g00011.1, Rsa1.0_00460.1_g00008.1, Rsa1.0_00461.1_g00009.1, Rsa1.0_00466.1_g00007.1, Rsa1.0_00471.1_g00011.1, Rsa1.0_00485.1_g00006.1, Rsa1.0_00493.1_g00002.1, Rsa1.0_00522.1_g00016.1, Rsa1.0_00541.1_g00009.1, Rsa1.0_00541.1_g00010.1, Rsa1.0_00541.1_g00019.1, Rsa1.0_00579.1_g00005.1,
Rsa1.0_00615.1_g00005.1, Rsa1.0_00628.1_g00018.1, Rsa1.0_00654.1_g00007.1, Rsa1.0_00657.1_g00003.1, Rsa1.0_00666.1_g00004.1, Rsa1.0_00678.1_g00015.1, Rsa1.0_00711.1_g00010.1, Rsa1.0_00714.1_g00010.1, Rsa1.0_00784.1_g00001.1, Rsa1.0_00803.1_g00009.1, Rsa1.0_00835.1_g00017.1, Rsa1.0_00848.1_g00002.1, Rsa1.0_00861.1_g00006.1, Rsa1.0_00868.1_g00008.1, Rsa1.0_00878.1_g00004.1, Rsa1.0_00909.1_g00007.1, Rsa1.0_00970.1_g00001.1, Rsa1.0_00991.1_g00015.1, Rsa1.0_00997.1_g00007.1, Rsa1.0_01059.1_g00002.1, Rsa1.0_01076.1_g00001.1, Rsa1.0_01149.1_g00003.1, Rsa1.0_01154.1_g00005.1, Rsa1.0_01157.1_g00007.1, Rsa1.0_01172.1_g00008.1,
Rsa1.0_01221.1_g00003.1, Rsa1.0_01238.1_g00006.1, Rsa1.0_01313.1_g00001.1, Rsa1.0_01376.1_g00005.1, Rsa1.0_01534.1_g00009.1, Rsa1.0_01537.1_g00005.1, Rsa1.0_01542.1_g00009.1, Rsa1.0_01626.1_g00006.1, Rsa1.0_01632.1_g00005.1, Rsa1.0_01635.1_g00006.1, Rsa1.0_01673.1_g00001.1, Rsa1.0_01730.1_g00008.1, Rsa1.0_01747.1_g00009.1, Rsa1.0_01800.1_g00001.1, Rsa1.0_01954.1_g00005.1, Rsa1.0_01954.1_g00006.1, Rsa1.0_01975.1_g00012.1, Rsa1.0_01985.1_g00001.1, Rsa1.0_02070.1_g00002.1, Rsa1.0_02070.1_g00008.1, Rsa1.0_02139.1_g00002.1, Rsa1.0_02156.1_g00002.1, Rsa1.0_02165.1_g00006.1, Rsa1.0_02173.1_g00003.1, Rsa1.0_02199.1_g00004.1,
Rsa1.0_02247.1_g00006.1, Rsa1.0_02294.1_g00006.1, Rsa1.0_02349.1_g00004.1, Rsa1.0_02406.1_g00003.1, Rsa1.0_02514.1_g00002.1, Rsa1.0_02565.1_g00001.1, Rsa1.0_02609.1_g00004.1, Rsa1.0_02643.1_g00001.1, Rsa1.0_02672.1_g00003.1, Rsa1.0_02680.1_g00007.1, Rsa1.0_02688.1_g00005.1, Rsa1.0_02732.1_g00002.1, Rsa1.0_02916.1_g00003.1, Rsa1.0_02955.1_g00004.1, Rsa1.0_02997.1_g00005.1, Rsa1.0_03159.1_g00001.1, Rsa1.0_03214.1_g00001.1, Rsa1.0_03223.1_g00004.1, Rsa1.0_03329.1_g00002.1, Rsa1.0_03580.1_g00007.1, Rsa1.0_03632.1_g00001.1, Rsa1.0_03632.1_g00002.1, Rsa1.0_03682.1_g00001.1, Rsa1.0_03780.1_g00001.1, Rsa1.0_03827.1_g00001.1,
Rsa1.0_03844.1_g00001.1, Rsa1.0_03852.1_g00003.1, Rsa1.0_03920.1_g00004.1, Rsa1.0_03977.1_g00004.1, Rsa1.0_04002.1_g00005.1, Rsa1.0_04022.1_g00001.1, Rsa1.0_04243.1_g00003.1, Rsa1.0_04325.1_g00005.1, Rsa1.0_04325.1_g00006.1, Rsa1.0_04586.1_g00002.1, Rsa1.0_04652.1_g00005.1, Rsa1.0_04747.1_g00001.1, Rsa1.0_05027.1_g00001.1, Rsa1.0_05064.1_g00002.1, Rsa1.0_05199.1_g00001.1, Rsa1.0_05272.1_g00001.1, Rsa1.0_05505.1_g00005.1, Rsa1.0_05539.1_g00002.1, Rsa1.0_05668.1_g00001.1, Rsa1.0_05737.1_g00003.1, Rsa1.0_06019.1_g00002.1, Rsa1.0_06019.1_g00003.1, Rsa1.0_06056.1_g00003.1, Rsa1.0_06196.1_g00002.1
